Organism: Candidatus Desulfofervidus auxilii. Proteins placed by automatic annotation (unreviewed entries).

Sub-pathway: pyridoxine 5'-phosphate from D-erythrose 4-phosphate
Step 4 of 5: 4-hydroxythreonine-4-phosphate dehydrogenase (EC 1.1.1.262). Genes: pdxA (HS1_002029, A0A7U4TIU3)
  4-(phosphooxy)-L-threonine + NAD(+) = 3-amino-2-oxopropyl phosphate + CO2 + NADH [RHEA:32275]
Step 5 of 5: pyridoxine 5'-phosphate synthase (EC 2.6.99.2). Genes: pdxJ (HS1_001310, A0A7V1N2G0)
  3-amino-2-oxopropyl phosphate + 1-deoxy-D-xylulose 5-phosphate = pyridoxine 5'-phosphate + phosphate + 2 H2O + H(+) [RHEA:15265]

Pathway: pyridoxine 5'-phosphate biosynthesis (cofactor biosynthesis) in Candidatus Desulfofervidus auxilii.
